Fatty acid biosynthesis in Saimiri boliviensis boliviensis

Class: Lipid metabolism. Proteins placed by automatic annotation (unreviewed entries).

Member: 3-hydroxyacyl-[acyl-carrier-protein] dehydratase (EC 4.2.1.59); 3-oxoacyl-[acyl-carrier-protein] reductase (EC 1.1.1.100); beta-ketoacyl-[acyl-carrier-protein] synthase I (EC 2.3.1.41); [acyl-carrier-protein] S-malonyltransferase (EC 2.3.1.39); enoyl-[acyl-carrier-protein] reductase (NADPH, Re-specific) (EC 1.3.1.39); enoyl-[acyl-carrier-protein] reductase (EC 1.3.1.104); oleoyl-[acyl-carrier-protein] hydrolase (EC 3.1.2.14); [acyl-carrier-protein] S-acetyltransferase (EC 2.3.1.38). Genes: ENSSBOG00000028736.1 (A0A2K6TY53)
  a (3R)-hydroxyacyl-[ACP] = a (2E)-enoyl-[ACP] + H2O [RHEA:13097]
  (3R)-hydroxydecanoyl-[ACP] = (2E)-decenoyl-[ACP] + H2O [RHEA:41860]
  a (3R)-hydroxyacyl-[ACP] + NADP(+) = a 3-oxoacyl-[ACP] + NADPH + H(+) [RHEA:17397]
  a fatty acyl-[ACP] + malonyl-[ACP] + H(+) = a 3-oxoacyl-[ACP] + holo-[ACP] + CO2 [RHEA:22836]
  holo-[ACP] + malonyl-CoA = malonyl-[ACP] + CoA [RHEA:41792]
  hexanoyl-[ACP] + malonyl-[ACP] + H(+) = 3-oxooctanoyl-[ACP] + holo-[ACP] + CO2 [RHEA:41836]
  tetradecanoyl-[ACP] + malonyl-[ACP] + H(+) = 3-oxohexadecanoyl-[ACP] + holo-[ACP] + CO2 [RHEA:41900]
  dodecanoyl-[ACP] + malonyl-[ACP] + H(+) = 3-oxotetradecanoyl-[ACP] + holo-[ACP] + CO2 [RHEA:41884]
  decanoyl-[ACP] + malonyl-[ACP] + H(+) = 3-oxododecanoyl-[ACP] + holo-[ACP] + CO2 [RHEA:41868]
  octanoyl-[ACP] + malonyl-[ACP] + H(+) = 3-oxodecanoyl-[ACP] + holo-[ACP] + CO2 [RHEA:41852]
  butanoyl-[ACP] + malonyl-[ACP] + H(+) = 3-oxohexanoyl-[ACP] + holo-[ACP] + CO2 [RHEA:41820]
  a 2,3-saturated acyl-[ACP] + NADP(+) = a (2E)-enoyl-[ACP] + NADPH + H(+) [RHEA:22564]
  (3R)-hydroxyhexadecanoyl-[ACP] = (2E)-hexadecenoyl-[ACP] + H2O [RHEA:41908]
  3-oxooctanoyl-[ACP] + NADPH + H(+) = (3R)-hydroxyoctanoyl-[ACP] + NADP(+) [RHEA:41840]
  (3R)-hydroxyhexanoyl-[ACP] = (2E)-hexenoyl-[ACP] + H2O [RHEA:41828]
  3-oxodecanoyl-[ACP] + NADPH + H(+) = (3R)-hydroxydecanoyl-[ACP] + NADP(+) [RHEA:41856]
  (3R)-hydroxybutanoyl-[ACP] = (2E)-butenoyl-[ACP] + H2O [RHEA:41808]
  3-oxohexanoyl-[ACP] + NADPH + H(+) = (3R)-hydroxyhexanoyl-[ACP] + NADP(+) [RHEA:41824]
  hexadecanoyl-[ACP] + malonyl-[ACP] + H(+) = 3-oxooctadecanoyl-[ACP] + holo-[ACP] + CO2 [RHEA:41916]
  3-oxohexadecanoyl-[ACP] + NADPH + H(+) = (3R)-hydroxyhexadecanoyl-[ACP] + NADP(+) [RHEA:41904]
  (3R)-hydroxyoctanoyl-[ACP] = (2E)-octenoyl-[ACP] + H2O [RHEA:41844]
  3-oxobutanoyl-[ACP] + NADPH + H(+) = (3R)-hydroxybutanoyl-[ACP] + NADP(+) [RHEA:41804]
  (3R)-hydroxytetradecanoyl-[ACP] = (2E)-tetradecenoyl-[ACP] + H2O [RHEA:41892]
  (3R)-hydroxydodecanoyl-[ACP] = (2E)-dodecenoyl-[ACP] + H2O [RHEA:41876]
  (2E)-butenoyl-[ACP] + NADPH + H(+) = butanoyl-[ACP] + NADP(+) [RHEA:41812]
  (2E)-tetradecenoyl-[ACP] + NADPH + H(+) = tetradecanoyl-[ACP] + NADP(+) [RHEA:41896]
  (2E)-octadecenoyl-[ACP] + NADPH + H(+) = octadecanoyl-[ACP] + NADP(+) [RHEA:41928]
  (2E)-hexenoyl-[ACP] + NADPH + H(+) = hexanoyl-[ACP] + NADP(+) [RHEA:41832]
  (2E)-hexadecenoyl-[ACP] + NADPH + H(+) = hexadecanoyl-[ACP] + NADP(+) [RHEA:41912]
  3-oxooctadecanoyl-[ACP] + NADPH + H(+) = (3R)-hydroxyoctadecanoyl-[ACP] + NADP(+) [RHEA:41920]
  tetradecanoyl-[ACP] + H2O = tetradecanoate + holo-[ACP] + H(+) [RHEA:30123]
  (2E)-octenoyl-[ACP] + NADPH + H(+) = octanoyl-[ACP] + NADP(+) [RHEA:41848]
  (3R)-hydroxyoctadecanoyl-[ACP] = (2E)-octadecenoyl-[ACP] + H2O [RHEA:41924]
  acetyl-[ACP] + malonyl-[ACP] + H(+) = 3-oxobutanoyl-[ACP] + holo-[ACP] + CO2 [RHEA:41800]
  3-oxotetradecanoyl-[ACP] + NADPH + H(+) = (3R)-hydroxytetradecanoyl-[ACP] + NADP(+) [RHEA:41888]
  (2E)-decenoyl-[ACP] + NADPH + H(+) = decanoyl-[ACP] + NADP(+) [RHEA:41864]
  (2E)-dodecenoyl-[ACP] + NADPH + H(+) = dodecanoyl-[ACP] + NADP(+) [RHEA:41880]
  hexadecanoyl-[ACP] + H2O = hexadecanoate + holo-[ACP] + H(+) [RHEA:41932]
  holo-[ACP] + acetyl-CoA = acetyl-[ACP] + CoA [RHEA:41788]
  3-oxododecanoyl-[ACP] + NADPH + H(+) = (3R)-hydroxydodecanoyl-[ACP] + NADP(+) [RHEA:41872]
Member: beta-ketoacyl-[acyl-carrier-protein] synthase I (EC 2.3.1.41). Genes: ENSSBOG00000021774.1 (A0A2K6SR05)
  a fatty acyl-[ACP] + malonyl-[ACP] + H(+) = a 3-oxoacyl-[ACP] + holo-[ACP] + CO2 [RHEA:22836]
  octanoyl-[ACP] + malonyl-[ACP] + H(+) = 3-oxodecanoyl-[ACP] + holo-[ACP] + CO2 [RHEA:41852]
  hexanoyl-[ACP] + malonyl-[ACP] + H(+) = 3-oxooctanoyl-[ACP] + holo-[ACP] + CO2 [RHEA:41836]
  decanoyl-[ACP] + malonyl-[ACP] + H(+) = 3-oxododecanoyl-[ACP] + holo-[ACP] + CO2 [RHEA:41868]
  dodecanoyl-[ACP] + malonyl-[ACP] + H(+) = 3-oxotetradecanoyl-[ACP] + holo-[ACP] + CO2 [RHEA:41884]
  tetradecanoyl-[ACP] + malonyl-[ACP] + H(+) = 3-oxohexadecanoyl-[ACP] + holo-[ACP] + CO2 [RHEA:41900]
  butanoyl-[ACP] + malonyl-[ACP] + H(+) = 3-oxohexanoyl-[ACP] + holo-[ACP] + CO2 [RHEA:41820]
Member: very-long-chain 3-oxoacyl-CoA synthase (EC 2.3.1.199). Genes: ELOVL7 (A0A2K6UJZ2), ELOVL4 (A0A2K6V1G0), ELOVL1 (A0A2K6V8S6)
  a very-long-chain acyl-CoA + malonyl-CoA + H(+) = a very-long-chain 3-oxoacyl-CoA + CO2 + CoA [RHEA:32727]
Member: very-long-chain 3-oxoacyl-CoA synthase (EC 2.3.1.199). Genes: ELOVL6 (A0A2K6RZM7)
  a very-long-chain acyl-CoA + malonyl-CoA + H(+) = a very-long-chain 3-oxoacyl-CoA + CO2 + CoA [RHEA:32727]
  hexadecanoyl-CoA + malonyl-CoA + H(+) = 3-oxooctadecanoyl-CoA + CO2 + CoA [RHEA:35315]
  (9Z)-octadecenoyl-CoA + malonyl-CoA + H(+) = 3-oxo-(11Z)-eicosenoyl-CoA + CO2 + CoA [RHEA:36511]
  (9Z,12Z,15Z)-octadecatrienoyl-CoA + malonyl-CoA + H(+) = (11Z,14Z,17Z)-3-oxoeicosatrienoyl-CoA + CO2 + CoA [RHEA:36523]
  (9Z,12Z)-octadecadienoyl-CoA + malonyl-CoA + H(+) = (11Z,14Z)-3-oxoicosa-11,14-dienoyl-CoA + CO2 + CoA [RHEA:36503]
  (9Z)-hexadecenoyl-CoA + malonyl-CoA + H(+) = 3-oxo-(11Z)-octadecenoyl-CoA + CO2 + CoA [RHEA:39675]
  tetradecanoyl-CoA + malonyl-CoA + H(+) = 3-oxohexadecanoyl-CoA + CO2 + CoA [RHEA:39167]
  dodecanoyl-CoA + malonyl-CoA + H(+) = 3-oxotetradecanoyl-CoA + CO2 + CoA [RHEA:60140]
Member: [acyl-carrier-protein] S-malonyltransferase (EC 2.3.1.39). Genes: ENSSBOG00000029589.1 (A0A2K6U327)
  holo-[ACP] + malonyl-CoA = malonyl-[ACP] + CoA [RHEA:41792]
Member: very-long-chain (3R)-3-hydroxyacyl-CoA dehydratase (EC 4.2.1.134). Genes: ENSSBOG00000004033.1 (A0A2K6S0L6), ENSSBOG00000018162.1 (A0A2K6S9E8), ENSSBOG00000025352.1 (A0A2K6TCS1)
  a very-long-chain (3R)-3-hydroxyacyl-CoA = a very-long-chain (2E)-enoyl-CoA + H2O [RHEA:45812]
  (3R)-hydroxyhexadecanoyl-CoA = (2E)-hexadecenoyl-CoA + H2O [RHEA:39159]
